Organism: Rattus norvegicus (translated from human by orthology)

Regulation collected from pathway and interaction resources:
- Myc (Myc proto-oncogene protein) activates [this gene product] [SPIKE; PMID 17093053]
- Foxp3 regulates transcription of [this gene product] [HTRIdb; PMID 20554955]

Target: A0A8I6A287
Identifier: A0A8I6A287